Organism: Durio zibethinus
Source: MapMan bin assignment (PLAZA 5.0)

Genes assigned to this bin (6):
Duzib114G0338, Duzib205G1733, Duzib205G1050, Duzib084G0919, Duzib068G0453, Duzib084G0275

MapMan bin: Carbohydrate metabolism > nucleotide sugar biosynthesis > UDP-D-glucose 4-epimerase
Identifier: 3.13.8
Parent bin: Carbohydrate metabolism > nucleotide sugar biosynthesis
